# Biotin metabolism - Enterococcus avium
KEGG pathway eav00780
Organism: Enterococcus avium (Prokaryotes > Bacteria > Bacilli > Enterococcus)
Genes are placed on KEGG's reference pathway by orthology. The organism may not use every step.
Class: Metabolism > Metabolism of cofactors and vitamins

Pimeloyl-ACP biosynthesis, BioC-BioH pathway, malonyl-ACP => pimeloyl-ACP (module M00572, partly present):
1. Malonyl-[acyl-carrier protein] => Malonyl-[acp] methyl ester. Reaction R09543. No gene is listed for this step.
2. Malonyl-[acp] methyl ester => 3-Ketoglutaryl-[acp] methyl ester. Malonyl-[acp] methyl ester + Malonyl-[acyl-carrier protein] <=> 3-Ketoglutaryl-[acp] methyl ester + CO2 + Acyl-carrier protein (R10115, EC 2.3.1.179). Catalysed by 3-oxoacyl-[acyl-carrier-protein] synthase II: fabF (EH197_18615).
3. 3-Ketoglutaryl-[acp] methyl ester => 3-Hydroxyglutaryl-[acp] methyl ester. 3-Ketoglutaryl-[acp] methyl ester + NADPH + H+ <=> 3-Hydroxyglutaryl-[acp] methyl ester + NADP+ (R10116, EC 1.1.1.100). Catalysed by 3-oxoacyl-[acyl-carrier protein] reductase: EH197_00955, EH197_01350, EH197_10785, fabG (EH197_18620).
4. 3-Hydroxyglutaryl-[acp] methyl ester => Enoylglutaryl-[acp] methyl ester. 3-Hydroxyglutaryl-[acp] methyl ester <=> Enoylglutaryl-[acp] methyl ester + H2O (R10117, EC 4.2.1.59). Catalysed by 3-hydroxyacyl-[acyl-carrier-protein] dehydratase: EH197_15020, fabZ (EH197_18605).
5. Enoylglutaryl-[acp] methyl ester => Glutaryl-[acp] methyl ester. Enoylglutaryl-[acp] methyl ester + NADPH + H+ <=> Glutaryl-[acp] methyl ester + NADP+ (R10118, EC 1.3.1.10). Catalysed by enoyl-[acyl-carrier protein] reductase I: fabI (EH197_15015).
6. Glutaryl-[acp] methyl ester => 3-Ketopimeloyl-[acp] methyl ester. Glutaryl-[acp] methyl ester + Malonyl-[acyl-carrier protein] <=> 3-Ketopimeloyl-[acp] methyl ester + CO2 + Acyl-carrier protein (R10119, EC 2.3.1.179). Catalysed by 3-oxoacyl-[acyl-carrier-protein] synthase II: fabF.
7. 3-Ketopimeloyl-[acp] methyl ester => 3-Hydroxypimeloyl-[acp] methyl ester. 3-Ketopimeloyl-[acp] methyl ester + NADPH + H+ <=> 3-Hydroxypimeloyl-[acp] methyl ester + NADP+ (R10120, EC 1.1.1.100). Catalysed by 3-oxoacyl-[acyl-carrier protein] reductase: EH197_00955, EH197_01350, EH197_10785, fabG.
8. 3-Hydroxypimeloyl-[acp] methyl ester => Enoylpimeloyl-[acp] methyl ester. 3-Hydroxypimeloyl-[acp] methyl ester <=> Enoylpimeloyl-[acp] methyl ester + H2O (R10121, EC 4.2.1.59). Catalysed by 3-hydroxyacyl-[acyl-carrier-protein] dehydratase: EH197_15020, fabZ.
9. Enoylpimeloyl-[acp] methyl ester => Pimeloyl-[acyl-carrier protein] methyl ester. Enoylpimeloyl-[acp] methyl ester + NADPH + H+ <=> Pimeloyl-[acyl-carrier protein] methyl ester + NADP+ (R10122, EC 1.3.1.10). Catalysed by enoyl-[acyl-carrier protein] reductase I: fabI.
10. Pimeloyl-[acyl-carrier protein] methyl ester => Pimeloyl-[acyl-carrier protein]. Reaction R09725. No gene is listed for this step.

Further reactions:
- Biotin => Biotinyl-5'-AMP. ATP + Biotin <=> Diphosphate + Biotinyl-5'-AMP (R01074, EC 6.3.4.15). Catalysed by BirA family transcriptional regulator, biotin operon repressor / biotin---[acetyl-CoA-carboxylase] ligase: EH197_24065.
- Biotinyl-5'-AMP => Holo-[carboxylase]. Biotinyl-5'-AMP + Apo-[carboxylase] <=> AMP + Holo-[carboxylase] (R05145, EC 6.3.4.15). Catalysed by BirA family transcriptional regulator, biotin operon repressor / biotin---[acetyl-CoA-carboxylase] ligase: EH197_24065.
